Protein lipoylation via endogenous pathway in Granulicella mallensis MP5ACTX8

Class: Protein modification. Proteins placed by automatic annotation (unreviewed entries).

Sub-pathway: protein N(6)-(lipoyl)lysine from octanoyl-[acyl-carrier-protein]
Step 1 of 2: lipoyl(octanoyl) transferase (EC 2.3.1.181). Genes: lipB (AciX8_4852, G8NZK1)
  octanoyl-[ACP] + L-lysyl-[protein] = N(6)-octanoyl-L-lysyl-[protein] + holo-[ACP] + H(+) [RHEA:17665]
Step 2 of 2: lipoyl synthase (EC 2.8.1.8). Genes: lipA (AciX8_0427, G8NNJ5)
  [[Fe-S] cluster scaffold protein carrying a second [4Fe-4S](2+) cluster] + N(6)-octanoyl-L-lysyl-[protein] + 2 oxidized [2Fe-2S]-[ferredoxin] + 2 S-adenosyl-L-methionine + 4 H(+) = [[Fe-S] cluster scaffold protein] + N(6)-[(R)-dihydrolipoyl]-L-lysyl-[protein] + 4 Fe(3+) + 2 hydrogen sulfide + 2 5'-deoxyadenosine + 2 L-methionine + 2 reduced [2Fe-2S]-[ferredoxin] [RHEA:16585]
